MapMan bin: Protein biosynthesis > ribosome biogenesis > rRNA biosynthesis > rRNA transcription > rDNA transcriptional regulator (MAS2)
Species: Oryza sativa ssp. indica
Database: MapMan bin assignment (PLAZA 5.0)
Identifier: 17.1.1.1.3
Parent bin: Protein biosynthesis > ribosome biogenesis > rRNA biosynthesis > rRNA transcription

Genes assigned to this bin (1):
- OsR498G0917604500.01
